Fatty acid beta-oxidation in Aquila chrysaetos chrysaetos

Class: Lipid metabolism. Proteins placed by automatic annotation (unreviewed entries).

Member: carnitine O-palmitoyltransferase (EC 2.3.1.21). Genes: CPT1B (A0A663E2J7), CPT1A (A0A663EQL3)
  (R)-carnitine + hexadecanoyl-CoA = O-hexadecanoyl-(R)-carnitine + CoA [RHEA:12661]
Member: carnitine O-palmitoyltransferase (EC 2.3.1.21); carnitine O-octanoyltransferase (EC 2.3.1.137). Genes: CPT2 (A0A663EXQ9)
  (R)-carnitine + hexadecanoyl-CoA = O-hexadecanoyl-(R)-carnitine + CoA [RHEA:12661]
  octanoyl-CoA + (R)-carnitine = O-octanoyl-(R)-carnitine + CoA [RHEA:17177]
  4,8-dimethylnonanoyl-CoA + (R)-carnitine = O-4,8-dimethylnonanoyl-(R)-carnitine + CoA [RHEA:44860]
  decanoyl-CoA + (R)-carnitine = O-decanoyl-(R)-carnitine + CoA [RHEA:44828]
  (R)-carnitine + octadecanoyl-CoA = O-octadecanoyl-(R)-carnitine + CoA [RHEA:44840]
  eicosanoyl-CoA + (R)-carnitine = O-eicosanoyl-(R)-carnitine + CoA [RHEA:44844]
  (R)-carnitine + (9Z)-octadecenoyl-CoA = O-(9Z)-octadecenoyl-(R)-carnitine + CoA [RHEA:44856]
  tetradecanoyl-CoA + (R)-carnitine = O-tetradecanoyl-(R)-carnitine + CoA [RHEA:44832]
  (5Z)-tetradecenoyl-CoA + (R)-carnitine = O-(5Z)-tetradecenoyl-(R)-carnitine + CoA [RHEA:44852]
  (9Z)-tetradecenoyl-CoA + (R)-carnitine = O-(9Z)-tetradecenoyl-(R)-carnitine + CoA [RHEA:44848]
  dodecanoyl-CoA + (R)-carnitine = O-dodecanoyl-R-carnitine + CoA [RHEA:40279]
Member: carnitine O-palmitoyltransferase (EC 2.3.1.21); carnitine O-octanoyltransferase (EC 2.3.1.137). Genes: CPT2 (A0A663EZ35)
  (R)-carnitine + hexadecanoyl-CoA = O-hexadecanoyl-(R)-carnitine + CoA [RHEA:12661]
  octanoyl-CoA + (R)-carnitine = O-octanoyl-(R)-carnitine + CoA [RHEA:17177]
  4,8-dimethylnonanoyl-CoA + (R)-carnitine = O-4,8-dimethylnonanoyl-(R)-carnitine + CoA [RHEA:44860]
  (5Z)-tetradecenoyl-CoA + (R)-carnitine = O-(5Z)-tetradecenoyl-(R)-carnitine + CoA [RHEA:44852]
  dodecanoyl-CoA + (R)-carnitine = O-dodecanoyl-R-carnitine + CoA [RHEA:40279]
  (R)-carnitine + (9Z)-octadecenoyl-CoA = O-(9Z)-octadecenoyl-(R)-carnitine + CoA [RHEA:44856]
  tetradecanoyl-CoA + (R)-carnitine = O-tetradecanoyl-(R)-carnitine + CoA [RHEA:44832]
  eicosanoyl-CoA + (R)-carnitine = O-eicosanoyl-(R)-carnitine + CoA [RHEA:44844]
  decanoyl-CoA + (R)-carnitine = O-decanoyl-(R)-carnitine + CoA [RHEA:44828]
  (R)-carnitine + octadecanoyl-CoA = O-octadecanoyl-(R)-carnitine + CoA [RHEA:44840]
  (9Z)-tetradecenoyl-CoA + (R)-carnitine = O-(9Z)-tetradecenoyl-(R)-carnitine + CoA [RHEA:44848]
Member: enoyl-CoA hydratase (EC 4.2.1.17); long-chain-3-hydroxyacyl-CoA dehydrogenase (EC 1.1.1.211). Genes: HADHA (A0A663E8X2)
  a (3S)-3-hydroxyacyl-CoA = a (2E)-enoyl-CoA + H2O [RHEA:16105]
  a 4-saturated-(3S)-3-hydroxyacyl-CoA = a (3E)-enoyl-CoA + H2O [RHEA:20724]
  (3S)-hydroxyhexadecanoyl-CoA + NAD(+) = 3-oxohexadecanoyl-CoA + NADH + H(+) [RHEA:31159]
  (3S)-hydroxydecanoyl-CoA + NAD(+) = 3-oxodecanoyl-CoA + NADH + H(+) [RHEA:31187]
  (3S)-hydroxyoctanoyl-CoA + NAD(+) = 3-oxooctanoyl-CoA + NADH + H(+) [RHEA:31195]
  (3S)-hydroxyhexadecanoyl-CoA = (2E)-hexadecenoyl-CoA + H2O [RHEA:31163]
  (3S)-3-hydroxydodecanoyl-CoA = (2E)-dodecenoyl-CoA + H2O [RHEA:31075]
  (3S)-hydroxytetradecanoyl-CoA + NAD(+) = 3-oxotetradecanoyl-CoA + NADH + H(+) [RHEA:31167]
  (3S)-3-hydroxydodecanoyl-CoA + NAD(+) = 3-oxododecanoyl-CoA + NADH + H(+) [RHEA:31179]
  (3S)-hydroxyoctanoyl-CoA = (2E)-octenoyl-CoA + H2O [RHEA:31199]
  1'-[1,2-di-(9Z,12Z-octadecadienoyl)-sn-glycero-3-phospho]-3'-[1-(9Z,12Z-octadecadienoyl)-sn-glycero-3-phospho]-glycerol + (9Z)-octadecenoyl-CoA = 1'-[1,2-di-(9Z,12Z-octadecadienoyl)-sn-glycero-3-phospho]-3'-[1-(9Z,12Z-octadecadienoyl)-2-(9Z-octadecenoyl)-sn-glycero-3-phospho]-glycerol + CoA [RHEA:43676]
  1'-[1,2-di-(9Z,12Z-octadecadienoyl)-sn-glycero-3-phospho]-3'-[1-(9Z,12Z-octadecadienoyl)-sn-glycero-3-phospho]-glycerol + hexadecanoyl-CoA = 1'-[1,2-di-(9Z,12Z-octadecadienoyl)-sn-glycero-3-phospho]-3'-[1-(9Z,12Z-octadecadienoyl)-2-hexadecanoyl-sn-glycero-3-phospho]-glycerol + CoA [RHEA:43680]
  1'-[1,2-di-(9Z,12Z-octadecadienoyl)-sn-glycero-3-phospho]-3'-[1-(9Z,12Z-octadecadienoyl)-sn-glycero-3-phospho]-glycerol + (9Z,12Z)-octadecadienoyl-CoA = 1',3'-bis-[1,2-di-(9Z,12Z-octadecadienoyl)-sn-glycero-3-phospho]-glycerol + CoA [RHEA:43672]
  a long-chain (3S)-3-hydroxy fatty acyl-CoA + NAD(+) = a long-chain 3-oxo-fatty acyl-CoA + NADH + H(+) [RHEA:52656]
Member: enoyl-CoA hydratase (EC 4.2.1.17); long-chain-3-hydroxyacyl-CoA dehydrogenase (EC 1.1.1.211). Genes: HADHA (A0A663E8Z6)
  a (3S)-3-hydroxyacyl-CoA = a (2E)-enoyl-CoA + H2O [RHEA:16105]
  a 4-saturated-(3S)-3-hydroxyacyl-CoA = a (3E)-enoyl-CoA + H2O [RHEA:20724]
  (3S)-hydroxyhexadecanoyl-CoA + NAD(+) = 3-oxohexadecanoyl-CoA + NADH + H(+) [RHEA:31159]
  (3S)-hydroxydecanoyl-CoA + NAD(+) = 3-oxodecanoyl-CoA + NADH + H(+) [RHEA:31187]
  (3S)-hydroxyoctanoyl-CoA + NAD(+) = 3-oxooctanoyl-CoA + NADH + H(+) [RHEA:31195]
  (3S)-hydroxyhexadecanoyl-CoA = (2E)-hexadecenoyl-CoA + H2O [RHEA:31163]
  (3S)-hydroxytetradecanoyl-CoA + NAD(+) = 3-oxotetradecanoyl-CoA + NADH + H(+) [RHEA:31167]
  (3S)-3-hydroxydodecanoyl-CoA + NAD(+) = 3-oxododecanoyl-CoA + NADH + H(+) [RHEA:31179]
  (3S)-3-hydroxydodecanoyl-CoA = (2E)-dodecenoyl-CoA + H2O [RHEA:31075]
  (3S)-hydroxyoctanoyl-CoA = (2E)-octenoyl-CoA + H2O [RHEA:31199]
  1'-[1,2-di-(9Z,12Z-octadecadienoyl)-sn-glycero-3-phospho]-3'-[1-(9Z,12Z-octadecadienoyl)-sn-glycero-3-phospho]-glycerol + (9Z,12Z)-octadecadienoyl-CoA = 1',3'-bis-[1,2-di-(9Z,12Z-octadecadienoyl)-sn-glycero-3-phospho]-glycerol + CoA [RHEA:43672]
  a long-chain (3S)-3-hydroxy fatty acyl-CoA + NAD(+) = a long-chain 3-oxo-fatty acyl-CoA + NADH + H(+) [RHEA:52656]
  1'-[1,2-di-(9Z,12Z-octadecadienoyl)-sn-glycero-3-phospho]-3'-[1-(9Z,12Z-octadecadienoyl)-sn-glycero-3-phospho]-glycerol + hexadecanoyl-CoA = 1'-[1,2-di-(9Z,12Z-octadecadienoyl)-sn-glycero-3-phospho]-3'-[1-(9Z,12Z-octadecadienoyl)-2-hexadecanoyl-sn-glycero-3-phospho]-glycerol + CoA [RHEA:43680]
  1'-[1,2-di-(9Z,12Z-octadecadienoyl)-sn-glycero-3-phospho]-3'-[1-(9Z,12Z-octadecadienoyl)-sn-glycero-3-phospho]-glycerol + (9Z)-octadecenoyl-CoA = 1'-[1,2-di-(9Z,12Z-octadecadienoyl)-sn-glycero-3-phospho]-3'-[1-(9Z,12Z-octadecadienoyl)-2-(9Z-octadecenoyl)-sn-glycero-3-phospho]-glycerol + CoA [RHEA:43676]
Member: enoyl-CoA hydratase (EC 4.2.1.17); long-chain-3-hydroxyacyl-CoA dehydrogenase (EC 1.1.1.211). Genes: HADHA (A0A663E966)
  a (3S)-3-hydroxyacyl-CoA = a (2E)-enoyl-CoA + H2O [RHEA:16105]
  a 4-saturated-(3S)-3-hydroxyacyl-CoA = a (3E)-enoyl-CoA + H2O [RHEA:20724]
  (3S)-hydroxyhexadecanoyl-CoA + NAD(+) = 3-oxohexadecanoyl-CoA + NADH + H(+) [RHEA:31159]
  (3S)-hydroxydecanoyl-CoA + NAD(+) = 3-oxodecanoyl-CoA + NADH + H(+) [RHEA:31187]
  (3S)-hydroxyoctanoyl-CoA + NAD(+) = 3-oxooctanoyl-CoA + NADH + H(+) [RHEA:31195]
  (3S)-hydroxyhexadecanoyl-CoA = (2E)-hexadecenoyl-CoA + H2O [RHEA:31163]
  (3S)-hydroxyoctanoyl-CoA = (2E)-octenoyl-CoA + H2O [RHEA:31199]
  (3S)-3-hydroxydodecanoyl-CoA = (2E)-dodecenoyl-CoA + H2O [RHEA:31075]
  (3S)-hydroxytetradecanoyl-CoA + NAD(+) = 3-oxotetradecanoyl-CoA + NADH + H(+) [RHEA:31167]
  (3S)-3-hydroxydodecanoyl-CoA + NAD(+) = 3-oxododecanoyl-CoA + NADH + H(+) [RHEA:31179]
  a long-chain (3S)-3-hydroxy fatty acyl-CoA + NAD(+) = a long-chain 3-oxo-fatty acyl-CoA + NADH + H(+) [RHEA:52656]
  1'-[1,2-di-(9Z,12Z-octadecadienoyl)-sn-glycero-3-phospho]-3'-[1-(9Z,12Z-octadecadienoyl)-sn-glycero-3-phospho]-glycerol + (9Z)-octadecenoyl-CoA = 1'-[1,2-di-(9Z,12Z-octadecadienoyl)-sn-glycero-3-phospho]-3'-[1-(9Z,12Z-octadecadienoyl)-2-(9Z-octadecenoyl)-sn-glycero-3-phospho]-glycerol + CoA [RHEA:43676]
  1'-[1,2-di-(9Z,12Z-octadecadienoyl)-sn-glycero-3-phospho]-3'-[1-(9Z,12Z-octadecadienoyl)-sn-glycero-3-phospho]-glycerol + hexadecanoyl-CoA = 1'-[1,2-di-(9Z,12Z-octadecadienoyl)-sn-glycero-3-phospho]-3'-[1-(9Z,12Z-octadecadienoyl)-2-hexadecanoyl-sn-glycero-3-phospho]-glycerol + CoA [RHEA:43680]
  1'-[1,2-di-(9Z,12Z-octadecadienoyl)-sn-glycero-3-phospho]-3'-[1-(9Z,12Z-octadecadienoyl)-sn-glycero-3-phospho]-glycerol + (9Z,12Z)-octadecadienoyl-CoA = 1',3'-bis-[1,2-di-(9Z,12Z-octadecadienoyl)-sn-glycero-3-phospho]-glycerol + CoA [RHEA:43672]
Member: carnitine O-octanoyltransferase (EC 2.3.1.137). Genes: CROT (A0A663E1M9)
  octanoyl-CoA + (R)-carnitine = O-octanoyl-(R)-carnitine + CoA [RHEA:17177]
  4,8-dimethylnonanoyl-CoA + (R)-carnitine = O-4,8-dimethylnonanoyl-(R)-carnitine + CoA [RHEA:44860]
Member: 3-hydroxyacyl-CoA dehydrogenase (EC 1.1.1.35); enoyl-CoA hydratase (EC 4.2.1.17); Delta(3)-Delta(2)-enoyl-CoA isomerase (EC 5.3.3.8). Genes: EHHADH (A0A663E418)
  a (3S)-3-hydroxyacyl-CoA + NAD(+) = a 3-oxoacyl-CoA + NADH + H(+) [RHEA:22432]
  a 4-saturated-(3S)-3-hydroxyacyl-CoA = a (3E)-enoyl-CoA + H2O [RHEA:20724]
  a (3E)-enoyl-CoA = a 4-saturated (2E)-enoyl-CoA [RHEA:45228]
  a (3Z)-enoyl-CoA = a 4-saturated (2E)-enoyl-CoA [RHEA:45900]
  (3S)-hydroxyhexadecanoyl-CoA + NAD(+) = 3-oxohexadecanoyl-CoA + NADH + H(+) [RHEA:31159]
  (3S)-hydroxyhexanoyl-CoA = (2E)-hexenoyl-CoA + H2O [RHEA:30547]
  (3S)-hydroxydecanoyl-CoA = (2E)-decenoyl-CoA + H2O [RHEA:31191]
  (3S)-hydroxydecanoyl-CoA + NAD(+) = 3-oxodecanoyl-CoA + NADH + H(+) [RHEA:31187]
  (3E)-decenoyl-CoA = (2E)-decenoyl-CoA [RHEA:45752]
  (3E)-hexenoyl-CoA = (2E)-hexenoyl-CoA [RHEA:45736]
  (3S)-hydroxyhexadecanoyl-CoA = (2E)-hexadecenoyl-CoA + H2O [RHEA:31163]
  (3Z)-hexenoyl-CoA = (2E)-hexenoyl-CoA [RHEA:45748]
  (3E,5Z)-tetradecadienoyl-CoA = (2E,5Z)-tetradecadienoyl-CoA [RHEA:47464]
  (3E,5Z)-octadienoyl-CoA = (2E,5Z)-octadienoyl-CoA [RHEA:49932]
  (2S,3S)-3-hydroxy-2-methylbutanoyl-CoA = (2E)-2-methylbut-2-enoyl-CoA + H2O [RHEA:31119]
  (3S)-hydroxyhexadecanedioyl-CoA + NAD(+) = 3-oxohexadecanedioyl-CoA + NADH + H(+) [RHEA:40267]
  (2E)-hexadecenedioyl-CoA + H2O = (3S)-hydroxyhexadecanedioyl-CoA [RHEA:40259]
Member. Genes: LOC115338172 (A0A663FBK3)
  (3E,5Z,8Z,11Z,14Z)-eicosapentaenoyl-CoA = (2E,4E,8Z,11Z,14Z)-eicosapentaenoyl-CoA [RHEA:45224]
  (3E,5Z)-octadienoyl-CoA = (2E,4E)-octadienoyl-CoA [RHEA:45244]
Other members. Genes: HSD17B4 (A0A663FAW5)
